Organism: Paracoccus seriniphilus. Proteins placed by automatic annotation (unreviewed entries).

Member: L-erythrulose-1-phosphate isomerase (EC 5.3.1.33). Genes: tpiA (SAMN05444959_10262, A0A239PML0), SAMN05444959_11193 (A0A239PZU3)
  L-erythrulose 1-phosphate = D-erythrulose 4-phosphate [RHEA:49588]

Pathway: erythritol degradation (carbohydrate metabolism) in Paracoccus seriniphilus.
